Organism: Zoysia japonica ssp. nagirizaki
Source: MapMan bin assignment (PLAZA 5.0)

Genes assigned to this bin (1):
- Zjn_sc00006.1.g02370.1.am.mk

MapMan bin: Cell cycle organisation > mitosis and meiosis > chromosome segregation > kinetochore proteins > NDC80 outer kinetochore complex > component MUN/SPC24
Identifier: 13.3.2.3.2.4
Parent bin: Cell cycle organisation > mitosis and meiosis > chromosome segregation > kinetochore proteins > NDC80 outer kinetochore complex
